Organism: Homo sapiens

Components:
- TMEM192 (Transmembrane protein 192, UniProt Q8IY95)
- SEMA4A (Semaphorin-4A, UniProt Q9H3S1)
- SEC61A2 (Protein transport protein Sec61 subunit alpha isoform 2, UniProt Q9H9S3)

hu.MAP: huMAP3_00939.1
Evidence: machine learning method evidence used in automatic assertion (ECO:0008004)

Complex: Predicted complex SEC61A2-SEMA4A-TMEM192
Complex Portal accession: CPX-13590